Organism: Musa acuminata
Source: MapMan bin assignment (PLAZA 5.0)

Genes assigned to this bin (1):
- Ma04_g00190

MapMan bin: Carbohydrate metabolism > starch metabolism > degradation > dephosphorylation > phosphoglucan phosphatase (LSF2)
Identifier: 3.2.3.2.2
Parent bin: Carbohydrate metabolism > starch metabolism > degradation > dephosphorylation
